Organism: Plasmodium vinckei petteri. Proteins placed by automatic annotation (unreviewed entries).

Sub-pathway: selenocysteinyl-tRNA(Sec) from L-seryl-tRNA(Sec) (archaeal/eukaryal route)
Step 2 of 2: O-phospho-L-seryl-tRNA(Sec):L-selenocysteinyl-tRNA synthase (EC 2.9.1.2). Genes: PVPCR_0600550 (W7ARF9)
  O-phospho-L-seryl-tRNA(Sec) + selenophosphate + H2O = L-selenocysteinyl-tRNA(Sec) + 2 phosphate [RHEA:25041]

Pathway: selenocysteinyl-tRNA(Sec) biosynthesis (aminoacyl-trna biosynthesis) in Plasmodium vinckei petteri.
